Glyoxylate and dicarboxylate metabolism in Thiorhodococcus drewsii AZ1
Subsystem of EMBL GEMs Thiorhodococcus drewsii AZ1, a genome-scale metabolic model of Thiorhodococcus drewsii AZ1. It holds 4 reactions and 6 genes.
The model file names no subsystems; reactions are grouped by the subsystem or pathway that their identifiers have in BiGG, VMH, KEGG or MetaCyc, so a group may be only a fragment of its pathway.

1. Glycolate oxidase, EC 1.1.3.15
   Glycolate + O2 → Glyoxylate + Hydrogen peroxide  (cytosol)
   Genes: WP_007040134.1 or (WP_007040331.1 and WP_007040332.1 and WP_007043009.1)

2. Glyoxylate oxidase
   Glyoxylate + H2O + NAD+ → 2 H+ + NADH + Oxalate  (cytosol)
   Genes: WP_007039297.1

3. Serine-glyoxilate aminotransferase, EC 2.6.1.45
   Glyoxylate + L-Serine ⇌ Glycine + Hydroxypyruvate  (cytosol)

4. Glycine oxidase, EC 1.4.3.19, 1.4.3.3
   Glycine + H2O + O2 → Glyoxylate + Hydrogen peroxide + Ammonium  (cytosol)
   Genes: WP_007041691.1